A KEGG organism pathway
Organism: Bacillus subtilis subsp. subtilis 168 (Prokaryotes > Bacteria > Bacilli > Bacillus)

## Reaction sequence 1
(1) Sulfur-carrier protein => Adenylyl-[sulfur-carrier protein]. Sulfur-carrier protein + ATP <=> Adenylyl-[sulfur-carrier protein] + Diphosphate (R07459, EC 2.7.7.73). Catalysed by sulfur carrier protein ThiS adenylyltransferase: thiF (BSU11700).
(2) Adenylyl-[sulfur-carrier protein] => Thiocarboxy-[sulfur-carrier protein]. [Enzyme]-S-sulfanylcysteine + Adenylyl-[sulfur-carrier protein] + Reduced acceptor <=> AMP + Thiocarboxy-[sulfur-carrier protein] + [Enzyme]-cysteine + Acceptor (R07461, EC 2.8.1.4). Catalysed by tRNA uracil 4-sulfurtransferase: ytbJ (BSU29580).
(3) New starting compound: Glycine => Iminoglycine. Glycine + Oxygen <=> Iminoglycine + Hydrogen peroxide (R07463, EC 1.4.3.19). Catalysed by glycine oxidase: thiO (BSU11670).
(4) 1-Deoxy-D-xylulose 5-phosphate + Iminoglycine + Thiocarboxy-[sulfur-carrier protein] => 2-[(2R,5Z)-2-Carboxy-4-methylthiazol-5(2H)-ylidene]ethyl phosphate. 1-Deoxy-D-xylulose 5-phosphate + Iminoglycine + Thiocarboxy-[sulfur-carrier protein] <=> 2-[(2R,5Z)-2-Carboxy-4-methylthiazol-5(2H)-ylidene]ethyl phosphate + Sulfur-carrier protein + 2 H2O (R10247, EC 2.8.1.10). Catalysed by thiazole synthase: thiG (BSU11690).
(5) 2-[(2R,5Z)-2-Carboxy-4-methylthiazol-5(2H)-ylidene]ethyl phosphate <=> 2-(2-Carboxy-4-methylthiazol-5-yl)ethyl phosphate (R09977, EC 5.3.99.10). Catalysed by thiazole tautomerase (transcriptional regulator TenI): tenI (BSU11660).
(6) New starting compound: Aminoimidazole ribotide => 4-Amino-2-methyl-5-(phosphooxymethyl)pyrimidine. Aminoimidazole ribotide + S-Adenosyl-L-methionine <=> 4-Amino-2-methyl-5-(phosphooxymethyl)pyrimidine + 5'-Deoxyadenosine + L-Methionine + Formate + CO (R03472, EC 4.1.99.17). Catalysed by phosphomethylpyrimidine synthase: thiC (BSU08790).
(7) 4-Amino-2-methyl-5-(phosphooxymethyl)pyrimidine => 4-Amino-5-hydroxymethyl-2-methylpyrimidine diphosphate. ATP + 4-Amino-2-methyl-5-(phosphooxymethyl)pyrimidine <=> ADP + 4-Amino-5-hydroxymethyl-2-methylpyrimidine diphosphate (R04509, EC 2.7.4.7). Catalysed by hydroxymethylpyrimidine/phosphomethylpyrimidine kinase: yjbV (BSU11710).
(8) 4-Amino-5-hydroxymethyl-2-methylpyrimidine diphosphate + 2-(2-Carboxy-4-methylthiazol-5-yl)ethyl phosphate => Thiamin monophosphate. 4-Amino-5-hydroxymethyl-2-methylpyrimidine diphosphate + 2-(2-Carboxy-4-methylthiazol-5-yl)ethyl phosphate <=> Thiamin monophosphate + Diphosphate + CO2 (R10712, EC 2.5.1.3). Catalysed by thiamine-phosphate pyrophosphorylase: thiE (BSU38290).
(9) Thiamin monophosphate => Thiamin diphosphate. ATP + Thiamin monophosphate <=> ADP + Thiamin diphosphate (R00617, EC 2.7.4.16). Catalysed by thiamine-monophosphate kinase: thiL (BSU05900).

## Reaction sequence 2
(1) 5-(2-Hydroxyethyl)-4-methylthiazole => 4-Methyl-5-(2-phosphooxyethyl)thiazole. ATP + 5-(2-Hydroxyethyl)-4-methylthiazole <=> ADP + 4-Methyl-5-(2-phosphooxyethyl)thiazole (R04448, EC 2.7.1.50). Catalysed by hydroxyethylthiazole kinase: thiM (BSU38300).
(2) New starting compound: 4-Amino-5-hydroxymethyl-2-methylpyrimidine => 4-Amino-2-methyl-5-(phosphooxymethyl)pyrimidine. ATP + 4-Amino-5-hydroxymethyl-2-methylpyrimidine <=> ADP + 4-Amino-2-methyl-5-(phosphooxymethyl)pyrimidine (R03471, EC 2.7.1.49). Catalysed by hydroxymethylpyrimidine/phosphomethylpyrimidine kinase: yjbV.
(3) 4-Amino-2-methyl-5-(phosphooxymethyl)pyrimidine => 4-Amino-5-hydroxymethyl-2-methylpyrimidine diphosphate. Reaction R04509 (yjbV), as in step 7 of reaction sequence 1.
(4) 4-Amino-5-hydroxymethyl-2-methylpyrimidine diphosphate + 4-Methyl-5-(2-phosphooxyethyl)thiazole => Thiamin monophosphate. 4-Amino-5-hydroxymethyl-2-methylpyrimidine diphosphate + 4-Methyl-5-(2-phosphooxyethyl)thiazole <=> Diphosphate + Thiamin monophosphate (R03223, EC 2.5.1.3). Catalysed by thiamine-phosphate pyrophosphorylase: thiE.

## Further reactions
  Thiamin monophosphate => Thiamine. Thiamin monophosphate + H2O <=> Thiamine + Orthophosphate (R02135, EC 3.1.3.1, 3.1.3.100). Catalysed by alkaline phosphatase: phoB (BSU05740), phoA (BSU09410); ribosome biogenesis GTPase / thiamine phosphate phosphatase: yloQ (BSU15780).
  Thiamine => Thiamin diphosphate. ATP + Thiamine <=> AMP + Thiamin diphosphate (R00619, EC 2.7.6.2). Catalysed by thiamine pyrophosphokinase: thiN (BSU15800).
  Thiamin diphosphate => Thiamin monophosphate. Thiamin diphosphate + H2O <=> Thiamin monophosphate + Orthophosphate (R00615, EC 3.6.1.-). Catalysed by ribosome biogenesis GTPase / thiamine phosphate phosphatase: yloQ.
  Thiamin diphosphate => Thiamin triphosphate. Thiamin diphosphate + ADP <=> Thiamin triphosphate + AMP (R11319, EC 2.7.4.3). Catalysed by adenylate kinase: adk (BSU01370).
  Thiamine => 4-Amino-5-hydroxymethyl-2-methylpyrimidine + 5-(2-Hydroxyethyl)-4-methylthiazole. Thiamine + H2O <=> 4-Amino-5-hydroxymethyl-2-methylpyrimidine + 5-(2-Hydroxyethyl)-4-methylthiazole + H+ (R02133, EC 3.5.99.2). Catalysed by thiaminase (transcriptional activator TenA): tenA (BSU11650).
  N-Formyl-4-amino-5-aminomethyl-2-methylpyrimidine => 4-Amino-5-aminomethyl-2-methylpyrimidine. N-Formyl-4-amino-5-aminomethyl-2-methylpyrimidine + H2O <=> 4-Amino-5-aminomethyl-2-methylpyrimidine + Formate (R11313, EC 3.5.1.-). Catalysed by formylaminopyrimidine deformylase: ylmB (BSU15350).
  4-Amino-5-aminomethyl-2-methylpyrimidine => 4-Amino-5-hydroxymethyl-2-methylpyrimidine. 4-Amino-5-aminomethyl-2-methylpyrimidine + H2O <=> 4-Amino-5-hydroxymethyl-2-methylpyrimidine + Ammonia (R09993, EC 3.5.99.2). Catalysed by thiaminase (transcriptional activator TenA): tenA.
  D-Glyceraldehyde 3-phosphate + Pyruvate => 1-Deoxy-D-xylulose 5-phosphate. Pyruvate + D-Glyceraldehyde 3-phosphate <=> 1-Deoxy-D-xylulose 5-phosphate + CO2 (R05636, EC 2.2.1.7). Catalysed by 1-deoxy-D-xylulose-5-phosphate synthase: dxs (BSU24270).
  [Enzyme]-cysteine + L-Cysteine => [Enzyme]-S-sulfanylcysteine. [Enzyme]-cysteine + L-Cysteine <=> [Enzyme]-S-sulfanylcysteine + L-Alanine (R07460, EC 2.8.1.7). Catalysed by cysteine desulfurase: iscS (BSU27510), nifS (BSU27880), iscS (BSU29590).

## Compounds on the reference map, across all species
NAD+; Pyridoxal phosphate; Pyruvate; Glycine; Thiamin diphosphate; L-Tyrosine; L-Cysteine; D-Glyceraldehyde 3-phosphate; Thiamine; Thiamin monophosphate; 4-Amino-5-hydroxymethyl-2-methylpyrimidine; Thiamine acetic acid; Thiamin triphosphate; Aminoimidazole ribotide; 5-(2-Hydroxyethyl)-4-methylthiazole; 4-Methyl-5-(2-phosphooxyethyl)thiazole; 4-Amino-2-methyl-5-(phosphooxymethyl)pyrimidine; 4-Amino-5-hydroxymethyl-2-methylpyrimidine diphosphate; Thiamine aldehyde; 1-Deoxy-D-xylulose 5-phosphate; Iminoglycine; Sulfur-carrier protein; [Enzyme]-cysteine; [Enzyme]-S-sulfanylcysteine; Adenylyl-[sulfur-carrier protein]; Thiocarboxy-[sulfur-carrier protein]; N-Formyl-4-amino-5-aminomethyl-2-methylpyrimidine; 2-[(2R,5Z)-2-Carboxy-4-methylthiazol-5(2H)-ylidene]ethyl phosphate; 2-(2-Carboxy-4-methylthiazol-5-yl)ethyl phosphate; 4-Amino-5-aminomethyl-2-methylpyrimidine; ADP-5-ethyl-4-methylthiazole-2-carboxylate

The pathway described above: Thiamine metabolism - Bacillus subtilis subsp. subtilis 168
KEGG pathway bsu00730
Class: Metabolism > Metabolism of cofactors and vitamins

## Modules complete in this genome
  Thiamine salvage pathway, HMP/HET => TMP (M00899)
  Thiamine biosynthesis, prokaryotes, AIR (+ DXP/glycine) => TMP/TPP (M00895)

## Related pathways
  Glycolysis / Gluconeogenesis; Purine metabolism; Glycine, serine and threonine metabolism; Cysteine and methionine metabolism; Phenylalanine, tyrosine and tryptophan biosynthesis; Vitamin B6 metabolism

## References
  Kawasaki Y et al. Biosynthesis of hydroxymethylpyrimidine pyrophosphate in Saccharomyces cerevisiae. Curr Genet 47:156-62 (2005) doi:10.1007/s00294-004-0557-x
  Park JH et al. Biosynthesis of the thiazole moiety of thiamin pyrophosphate (vitamin B1). Biochemistry 42:12430-8 (2003) doi:10.1021/bi034902z
  Begley TP et al. Thiamin biosynthesis: still yielding fascinating biological chemistry. Biochem Soc Trans 40:555-60 (2012) doi:10.1042/BST20120084
  Wightman R and Meacock PA. The THI5 gene family of Saccharomyces cerevisiae: distribution of homologues among the hemiascomycetes and functional redundancy in the aerobic biosynthesis of thiamin from pyridoxine. Microbiology 149:1447-60 (2003) doi:10.1099/mic.0.26194-0
  Chatterjee A et al. Saccharomyces cerevisiae THI4p is a suicide thiamine thiazole synthase. Nature 478:542-6 (2011) doi:10.1038/nature10503
  Jurgenson CT et al. The structural and biochemical foundations of thiamin biosynthesis. Annu Rev Biochem 78:569-603 (2009) doi:10.1146/annurev.biochem.78.072407.102340
